Organism: Candidatus Hoaglandella endobia, genome GCF_900044015.1 (Gammaproteobacteria); 1 of 9 orthologous groups of one pathway present.

- NIF3, GTP cyclohydrolase II (COG0327; EC 3.5.4.16): A4A70_RS01245 (WP_067567750.1, 247 aa)
  GTP + H2O = 7,8-dihydroneopterin 3'-triphosphate + formate + H(+)
Not found in this genome: FolE (COG0302), FolE2 (COG1469), PhoA (COG1785), FolB (COG1539), FolK (COG0801), FolP (COG0294), FolC (COG0285), FolA (COG0262)

Pathway or system: Folate biosynthesis.
